# RNA polymerase - Hippoglossus stenolepis (Pacific halibut)
KEGG pathway hsp03020
Organism: Hippoglossus stenolepis (Pacific halibut) (Eukaryotes > Animals > Fishes > other Teleostei)
The steps and any description are KEGG's general ones. This genome's genes are matched to them by orthology.
Class: Genetic Information Processing > Transcription

Genes
- polr1a (118111909): DNA-directed RNA polymerase I subunit RPA1 [K02999; EC 2.7.7.6]
- polr1h (118112567): DNA-directed RNA polymerase I subunit RPA12 [K03000]
- polr1b (118119185): DNA-directed RNA polymerase I subunit RPA2 [K03002; EC 2.7.7.6]
- polr1f (118125097): DNA-directed RNA polymerase I subunit RPA43 [K03004]
- polr1e (118119249): DNA-directed RNA polymerase I subunit RPA49 [K03005]
- polr2a (118102276): LOW QUALITY PROTEIN: DNA-directed RNA polymerase II subunit RPB1 [K03006; EC 2.7.7.6]
- polr2l (118109440): DNA-directed RNA polymerases I, II, and III subunit RPABC5 [K03007]
- polr2j (118104416): DNA-directed RNA polymerase II subunit RPB11 [K03008]
- polr2k (118124886): DNA-directed RNA polymerases I, II, and III subunit RPABC4 [K03009]
- polr2b (118105017): DNA-directed RNA polymerase II subunit RPB2 [K03010; EC 2.7.7.6]
- polr2c (118109914): DNA-directed RNA polymerase II subunit RPB3 [K03011]
- polr2d (118106019): DNA-directed RNA polymerase II subunit RPB4 [K03012]
- polr2eb (124854675): DNA-directed RNA polymerases I, II, and III subunit RPABC1 [K03013]
- polr2f (118123979): DNA-directed RNA polymerases I, II, and III subunit RPABC2 [K03014]
- polr2g (118112218): DNA-directed RNA polymerase II subunit RPB7 [K03015]
- polr2h (118120608): DNA-directed RNA polymerases I, II, and III subunit RPABC3 [K03016]
- polr2i (118106763): DNA-directed RNA polymerase II subunit RPB9 [K03017]
- polr3a (118100653): DNA-directed RNA polymerase III subunit RPC1 isoform X1 [K03018; EC 2.7.7.6]
- polr3k (118122915): DNA-directed RNA polymerase III subunit RPC11 [K03019]
- polr1d (118112637): DNA-directed RNA polymerases I and III subunit RPAC2 [K03020]
- polr3b (118109730): DNA-directed RNA polymerase III subunit RPC2 [K03021; EC 2.7.7.6]
- polr3h (118123305): DNA-directed RNA polymerase III subunit RPC8 [K03022]
- polr3c (118113483): DNA-directed RNA polymerase III subunit RPC3 [K03023]
- polr3glb (118114165): DNA-directed RNA polymerase III subunit RPC7 [K03024]
- polr3g (118114589): DNA-directed RNA polymerase III subunit RPC7 [K03024]
- polr3f (118099852): DNA-directed RNA polymerase III subunit RPC6 [K03025]
- zgc:171971 (118100724): DNA-directed RNA polymerase III subunit RPC4 [K03026]
- polr3d (118115643): DNA-directed RNA polymerase III subunit RPC4 [K03026]
- polr1c (118119415): DNA-directed RNA polymerases I and III subunit RPAC1 [K03027]
- polr3e (118100196): DNA-directed RNA polymerase III subunit RPC5 [K14721]
- polr2m (118110555): DNA-directed RNA polymerase II subunit GRINL1A [K21987]
- crcp (118122321): DNA-directed RNA polymerase III subunit RPC9 [K25304]
- polr1g (118105906): DNA-directed RNA polymerase I subunit RPA34 [K25436]
